A KEGG organism pathway
Organism: Uloborus diversus (Eukaryotes > Animals > other Arthropods > Chelicerates)
Genes are placed on KEGG's reference pathway by orthology. The organism may not use every step.
Only part of this genome's gene assignments is listed here.

Interactions and regulation (reference wiring, genes placed by orthology):
* Key: -> activation, -| inhibition, => induced expression, =| repressed expression, --- binding, -+- dissociation, ..> indirect effect, -/- lost interaction, ... state change.
* arm is linked to alpha-Cat and 129218028 [ARHGAP10] (relation type not given)
* 129218028 [ARHGAP10] -> 129227783 [ACTB_G1]
* Cbl ubiquitinates 129217750 [MET]
* Src64B -> 129217364 [PTK2]/129219238 [PTK2]
* mys/129216999 [ITGB1]/129217754 [ITGB1] -> Ilk
* Pi3K92E group (Pi3K92E, 129220246 [PIK3R1_2_3], 129220248 [PIK3R1_2_3], 129224851 [PIK3R1_2_3], 129228462 [PIK3CA_B_D]) -> Cdc42
* Cdc42 -> 129222091 [WASL]
* 129222091 [WASL] -> Arp2 group (Arp2, Arp3, Arpc5, Arpc4, Arpc3A, Arpc1, Arpc2)
* Arp2 group -> 129227783 [ACTB_G1]
* Crk -> mbc
* mbc -> Mtl/129227236 [RAC1]/129232744 [RAC1]
* Ced-12 -> mbc
* Vinc -> 129227783 [ACTB_G1]

Genes:
* Pi3K92E (129224238): phosphatidylinositol 4,5-bisphosphate 3-kinase catalytic subunit delta isoform-like [K00922; EC 2.7.1.153]
* 129228462: phosphatidylinositol 4,5-bisphosphate 3-kinase catalytic subunit alpha isoform-like [K00922; EC 2.7.1.153]
* 129222291: dynamin-like [K01528; EC 3.6.5.5]
* 129227964: dynamin-1-like [K01528; EC 3.6.5.5]
* 129227965: dynamin-1-like [K01528; EC 3.6.5.5]
* 129229714: dynamin-1-like [K01528; EC 3.6.5.5]
* 129230565: dynamin-2-like [K01528; EC 3.6.5.5]
* shi (129234204): dynamin-like isoform X1 [K01528; EC 3.6.5.5]
* arm (129219653): catenin beta 1 [K02105]
* 129220246: phosphatidylinositol 3-kinase regulatory subunit alpha-like isoform X1 [K02649]
* 129220248: phosphatidylinositol 3-kinase regulatory subunit gamma-like isoform X1 [K02649]
* 129224851: phosphatidylinositol 3-kinase regulatory subunit alpha-like [K02649]
* 129227236: LOW QUALITY PROTEIN: ras-related C3 botulinum toxin substrate 1-like [K04392]
* 129232744: ras-related protein ced-10-like isoform X1 [K04392]
* Mtl (129234223): ras-related C3 botulinum toxin substrate 1-like [K04392]
* Cdc42 (129228216): cell division control protein 42 [K04393]
* Crk (129227515): C-crk adapter molecule crk [K04438]
* Clc (129232400): clathrin light chain A [K04644]
* Chc (129220127): clathrin heavy chain [K04646]
* Cbl (129227057): E3 ubiquitin-protein ligase CBL-B-like [K04707; EC 2.3.2.27]
* 129217750: hepatocyte growth factor receptor-like [K05099; EC 2.7.10.1]
* alpha-Cat (129223736): catenin alpha [K05691]
* 129227783: actin, clone 403 [K05692]
* Vinc (129231317): vinculin [K05700]
* Src64B (129225436): tyrosine-protein kinase SRK3-like isoform X1 [K05704; EC 2.7.10.2]
* 129216999: integrin beta-PS-like isoform X1 [K05719]
* 129217754: integrin beta-PS-like [K05719]
* mys (129225084): integrin beta-PS-like [K05719]
* 129217364: focal adhesion kinase 1-like [K05725; EC 2.7.10.2]
* 129219238: focal adhesion kinase 1-like [K05725; EC 2.7.10.2]
* Arpc5 (129219452): actin related protein 2/3 complex, subunit 5 [K05754]
* Arpc4 (129220123): actin related protein 2/3 complex, subunit 4 [K05755]
* Arpc3A (129219974): actin related protein 2/3 complex, subunit 3 [K05756]
* Arpc1 (129230066): actin related protein 2/3 complex, subunit 1A/1B [K05757]
* Arpc2 (129234134): actin related protein 2/3 complex, subunit 2 [K05758]
* Ilk (129230085): integrin-linked protein kinase-like [K06272; EC 2.7.11.1]
* 129231757: caveolin-3-like [K06278]
* Ced-12 (129231774): engulfment and cell motility protein 1 [K12366]
* 129221179: caveolin 2 [K12958]
* mbc (129217643): dedicator of cytokinesis protein 1 [K13708]
* 129231236: mitotic spindle assembly checkpoint protein MAD2B [K13728]
* 129218028: Rho GTPase-activating protein 10 [K13736]
* 129227351: septin-9-like [K16938]
* 129220777: septin-10-like [K16939]
* 129231268: septin-2-like [K16939]
* Septin1 (129217244): septin-1-like [K16942]
* Arp2 (129222608): actin-related protein 2 [K17260]
* Arp3 (129221506): actin-related protein 3 [K18584]
* 129222091: neural Wiskott-Aldrich syndrome protein [K23612]

This pathway is Bacterial invasion of epithelial cells - Uloborus diversus.
KEGG pathway udv05100
Class: Human Diseases > Infectious disease: bacterial
